RNA degradation - Ferroplasma acidarmanus
KEGG pathway fac03018
Organism: Ferroplasma acidarmanus (Prokaryotes > Archaea > Thermoplasmatota > Ferroplasma)
Derived from the reference map by orthology, which does not show that the pathway is active here.
Class: Genetic Information Processing > Folding, sorting and degradation

The correct processing, quality control and turnover of cellular RNA molecules are critical to many aspects in the expression of genetic information. In eukaryotes, two major pathways of mRNA decay exist and both pathways are initiated by poly(A) shortening of the mRNA. In the 5' to 3' pathway, this is followed by decapping which then permits the 5' to 3' exonucleolytic degradation of transcripts. In the 3' to 5' pathway, the exosome, a large multisubunit complex, plays a key role. The exosome exists in archaeal cells, too. In bacteria, endoribonuclease E, a key enzyme involved in RNA decay and processing, organizes a protein complex called degradosome. RNase E or R interacts with the phosphate-dependent exoribonuclease polynucleotide phosphorylase, DEAD-box helicases, and additional factors in the RNA-degrading complex.

## Genes
FACI_IFERC01G1188: exosome complex RNA-binding protein Csl4 [K07573]
FACI_IFERC01G1016: hypothetical protein [K03679]
FACI_IFERC01G1018: hypothetical protein [K12589]
FACI_IFERC01G1017: hypothetical protein [K11600]
FACI_IFERC01G1336: hypothetical protein [K01689; EC 4.2.1.11]
FACI_IFERC01G1732: hypothetical protein [K05592; EC 5.6.2.7]
FACI_IFERC01G1553: hypothetical protein [K04043]
FACI_IFERC01G1791: molecular chaperone DnaK [K04043]
FACI_IFERC01G0546: hypothetical protein [K04077; EC 5.6.1.7]
FACI_IFERC01G0633: hypothetical protein [K04077; EC 5.6.1.7]
